Starch and sucrose metabolism in Bacteroides coprocola M16 DSM 17136
Subsystem of AGORA2 Bacteroides coprocola M16 DSM 17136, a genome-scale metabolic model of Bacteroides coprocola M16 DSM 17136, version 2.01. It holds 14 reactions and 23 genes.

1. Amylomaltase (maltotriose), EC 2.4.1.25
   Maltose + maltotriose → D-glucose + Maltotetraose  (cytosol)
   Genes: 470145.6.peg.3269
   MetaNetX MNXR94163

2. beta-glucosidase (methyl-alpha-D-glucoside), EC 3.2.1.21
   H2O + alpha-Methyl-D-glucoside ⇌ D-glucose + methanol  (cytosol)
   Genes: (470145.6.peg.1280 and 470145.6.peg.1281) or (470145.6.peg.1649 and 470145.6.peg.1996) or (470145.6.peg.1941 and 470145.6.peg.692) or 470145.6.peg.2154 or (470145.6.peg.2165 and 470145.6.peg.3486) or 470145.6.peg.3149 or 470145.6.peg.616
   MetaNetX MNXR94312

3. beta-glucosidase, EC 3.2.1.21
   H2O + beta-Methylglucoside ⇌ D-glucose + methanol  (cytosol)
   Genes: (470145.6.peg.1280 and 470145.6.peg.1281) or (470145.6.peg.1649 and 470145.6.peg.1996) or (470145.6.peg.1941 and 470145.6.peg.692) or 470145.6.peg.2154 or (470145.6.peg.2165 and 470145.6.peg.3486) or 470145.6.peg.3149 or 470145.6.peg.616
   MetaNetX MNXR94313

4. Maltose phosphorylase, EC 2.4.1.8
   Maltose + phosphate ⇌ beta D-Glucose 1-phosphate + D-glucose  (cytosol)
   Genes: 470145.6.peg.1287
   MetaNetX MNXR93724

5. alpha,alpha-Trehalose:orthophosphate beta-D-glucosyltransferase, EC 2.4.1.64
   phosphate + Trehalose ⇌ beta D-Glucose 1-phosphate + D-glucose  (cytosol)
   Genes: 470145.6.peg.1287
   MetaNetX MNXR93767

6. Amylomaltase (maltotetraose), EC 2.4.1.25
   Maltose + Maltotetraose → D-glucose + maltopentaose  (cytosol)
   Genes: 470145.6.peg.3269
   MetaNetX MNXR94164

7. Amylomaltase (maltopentaose), EC 2.4.1.25
   Maltose + maltopentaose → D-glucose + Maltohexaose  (cytosol)
   Genes: 470145.6.peg.3269
   MetaNetX MNXR94165

8. Amylomaltase (maltohexaose), EC 2.4.1.25
   Maltose + Maltohexaose → D-glucose + maltoheptaose  (cytosol)
   Genes: 470145.6.peg.3269
   MetaNetX MNXR94166

9. 1,4-beta-D-Glucan glucohydrolase, EC 3.2.1.21
   cellobiose + H2O → 2 D-glucose  (cytosol)
   Genes: (470145.6.peg.1280 and 470145.6.peg.1281) or (470145.6.peg.1649 and 470145.6.peg.1996) or (470145.6.peg.1941 and 470145.6.peg.692) or 470145.6.peg.2154 or (470145.6.peg.2165 and 470145.6.peg.3486) or 470145.6.peg.3149 or 470145.6.peg.616
   MetaNetX MNXR6106

10. beta-fructofuranosidase, EC 3.2.1.26
   H2O + Sucrose 6-phosphate → D-Fructose + D-Glucose 6-phosphate  (cytosol)
   Genes: 470145.6.peg.3566 and 470145.6.peg.3568
   MetaNetX MNXR82862

11. Glycogen phosphorylase, EC 2.4.1.1
   Glycogen + H+ + phosphate ⇌ D-Glucose 1-phosphate + glycogen(n-1)  (cytosol)
   Genes: 470145.6.peg.3538

12. Alpha-Glucosidase, EC 3.2.1.20
   H2O + Maltose → 2 D-glucose  (cytosol)
   Genes: 470145.6.peg.1332 or (470145.6.peg.1752 and 470145.6.peg.1753) or 470145.6.peg.3123
   KEGG R00028; MetaNetX MNXR101350

13. maltose O-acetyltransferase, EC 2.3.1.79
   Acetyl-CoA + Maltose ⇌ Acetyl-maltose + CoA  (cytosol)
   Genes: 470145.6.peg.2423 or 470145.6.peg.2721
   MetaNetX MNXR3392

14. Alpha, Alpha-Trehalase, EC 3.2.1.28
   H2O + Trehalose → 2 D-glucose  (cytosol)
   Genes: 470145.6.peg.1001 or 470145.6.peg.1001
   KEGG R06103; MetaNetX MNXR95163